Tricarboxylic acid cycle in Thermomonas haemolytica

Class: Carbohydrate metabolism. Proteins placed by automatic annotation (unreviewed entries).

Sub-pathway: isocitrate from oxaloacetate
Step 1 of 2: citrate synthase (unknown stereospecificity) (EC 2.3.3.16); citrate (Si)-synthase (EC 2.3.3.1). Genes: EDC34_10352 (A0A4R3NC09)
  oxaloacetate + acetyl-CoA + H2O = citrate + CoA + H(+) [RHEA:16845]
Step 1 of 2: citrate synthase (unknown stereospecificity) (EC 2.3.3.16); citrate (Si)-synthase (EC 2.3.3.1); 2-methylcitrate synthase (EC 2.3.3.5). Genes: EDC34_103207 (A0A4R3NCF2)
  oxaloacetate + acetyl-CoA + H2O = citrate + CoA + H(+) [RHEA:16845]
  propanoyl-CoA + oxaloacetate + H2O = (2S,3S)-2-methylcitrate + CoA + H(+) [RHEA:23780]
Step 2 of 2: aconitate hydratase (EC 4.2.1.3). Genes: EDC34_101160 (A0A4R3NAL2)
  citrate = D-threo-isocitrate [RHEA:10336]
Step 2 of 2: aconitate hydratase (EC 4.2.1.3); 2-methylisocitrate dehydratase (EC 4.2.1.99). Genes: EDC34_101156 (A0A4R3N8U4)
  citrate = D-threo-isocitrate [RHEA:10336]
  (2S,3R)-3-hydroxybutane-1,2,3-tricarboxylate = 2-methyl-cis-aconitate + H2O [RHEA:17941]

Sub-pathway: succinate from succinyl-CoA (ligase route)
Step 1 of 1: succinate--CoA ligase (ADP-forming) (EC 6.2.1.5); succinate--CoA ligase (GDP-forming) (EC 6.2.1.4). Genes: sucD (EDC34_10349, A0A4R3N651), sucC (EDC34_10348, A0A4R3NC78)
  succinate + ATP + CoA = succinyl-CoA + ADP + phosphate [RHEA:17661]
  GTP + succinate + CoA = succinyl-CoA + GDP + phosphate [RHEA:22120]

Sub-pathway: fumarate from succinate (eukaryal route)
Step 1 of 1: succinate dehydrogenase (EC 1.3.5.1). Genes: EDC34_10755 (A0A4R3N1B5)
  a quinone + succinate = fumarate + a quinol [RHEA:40523]

Sub-pathway: (S)-malate from fumarate
Step 1 of 1: fumarate hydratase (EC 4.2.1.2). Genes: fumC (EDC34_104207, A0A4R3N5N0)
  (S)-malate = fumarate + H2O [RHEA:12460]

Not placed at a step:
Other members. Genes: EDC34_10756 (A0A4R3N119)
